Menaquinone biosynthesis in Thioclava atlantica

Class: Quinol/quinone metabolism. Proteins placed by automatic annotation (unreviewed entries).

Sub-pathway: menaquinol from 1,4-dihydroxy-2-naphthoate
Step 2 of 2: demethylmenaquinone methyltransferase (EC 2.1.1.163); 2-methoxy-6-polyprenyl-1,4-benzoquinol methylase (EC 2.1.1.201). Genes: ubiE (DW2_15240, A0A085TTN9)
  a 2-demethylmenaquinol + S-adenosyl-L-methionine = a menaquinol + S-adenosyl-L-homocysteine + H(+) [RHEA:42640]
  a 2-methoxy-6-(all-trans-polyprenyl)benzene-1,4-diol + S-adenosyl-L-methionine = a 5-methoxy-2-methyl-3-(all-trans-polyprenyl)benzene-1,4-diol + S-adenosyl-L-homocysteine + H(+) [RHEA:28286]
